Organism: Saccharum spontaneum
Source: MapMan bin assignment (PLAZA 5.0)

Genes assigned to this bin (8):
Sspon.05G0019400-1A, Sspon.05G0019400-1P, Sspon.05G0019400-2B, Sspon.05G0019400-2P, Sspon.05G0019400-3P, Sspon.05G0019400-4D, Sspon.05G0019400-4P, Sspon.05G0019400-5P

MapMan bin: Protein translocation > chloroplast > thylakoid membrane SRP insertion system > SRP43-SRP54 transit complex > component cpSRP54
Identifier: 23.1.7.3.2
Parent bin: Protein translocation > chloroplast > thylakoid membrane SRP insertion system > SRP43-SRP54 transit complex
